# Menaquinol Biosythesis (SMP0466518)

Organism: Providencia stuartii ATCC 25827
Category: Metabolite Pathway / Metabolic
Propagated by homology from SMP0001911

## Summary
Menaquinol biosynthesis starts with chorismate being metabolized into isochorismate through a isochorismate synthase. Isochorismate then interacts with 2-oxoglutare and a hydrogen ion through a 2-succinyl-5-enolpyruvyl-6-hydroxy-3-cyclohexene-1-carboxylate synthase resulting in the release of a carbon dioxide and a 2-succinyl-5-enolpyruvyl-6-hydroxy-3-cyclohexene-1-carboxylate. The latter compound then interacts with (1R,6R)-2-succinyl-6-hydroxy-2,4-cyclohexadiene-1-carboxylate synthase resulting in the release of a pyruvate and a (1R,6R)-6-hydroxy-2-succinylcyclohexa-2,4-diene-1-carboxylate. This compound is the dehydrated through a o-succinylbenzoate synthase resulting in the release of a water molecule and a 2-succinylbenzoate. This compound then interacts with a coenzyme A and an ATP through a o-succinylbenzoate CoA ligase resulting in the release of a diphosphate, a AMP and a succinylbenzoyl-CoA. The latter compound interacts with a hydrogen ion through a 1,4-dihydroxy-2-naphthoyl-CoA synthase resulting in the release of a water molecule or a 1,4-dihydroxy-2-naphthoyl-CoA. This compound then interacts with water through a 1,4-dihydroxy-2-naphthoyl-CoA thioesterase resulting in the release of a coenzyme A, a hydrogen ion and a 1,4-dihydroxy-2-naphthoate. The 1,4-dihydroxy-2-naphthoate can interact with either farnesylfarnesylgeranyl-PP or octaprenyl diphosphate and a hydrogen ion through a 1,4-dihydroxy-2-naphthoate octaprenyltransferase resulting in a release of a carbon dioxide, a pyrophosphate and a demethylmenaquinol-8. This compound then interacts with SAM through a bifunctional 2-octaprenyl-6-methoxy-1,4-benzoquinone methylase and S-adenosylmethionine:2-DMK methyltransferase resulting in a hydrogen ion, a s-adenosyl-L-homocysteine and a menaquinol.

## Proteins
Isochorismate synthase; 2-succinyl-6-hydroxy-2,4-cyclohexadiene-1-carboxylate synthase; o-succinylbenzoate synthase; 1,4-dihydroxy-2-naphthoate octaprenyltransferase; Ubiquinone/menaquinone biosynthesis C-methyltransferase UbiE; NADH-quinone oxidoreductase subunit B; NADH-quinone oxidoreductase subunit C/D

## Genes in the diagram
menF, ilvB, menH, menC, menE, PROSTU_00202, menI, menA, ubiE, nuoB, nuoD, PROSTU_00428

## Compounds and other labels in the diagram
(1R,6R)-6-hydroxy-2-succinylcyclohexa-2,4-diene-1-carboxylate; 1,4-dihydroxy-2-naphthoate; 1,4-dihydroxy-2-naphthoyl-CoA; 2-Demethylmenaquinol 8; 2-Demethylmenaquinone 8; 2-succinyl-5-enolpyruvyl-6-hydroxy-3-cyclohexene-1-carboxylate; 2-succinylbenzoate; 2-Succinylbenzoyl-CoA; Adenosine monophosphate; Adenosine triphosphate; Carbon dioxide; Chorismate; Coenzyme A; Farnesylfarnesylgeranyl-PP; Hydrogen; Hydrogen Ion; isochorismate; Menaquinol 8; Octaprenyl diphosphate; Oxoglutaric acid; Protein; Pyrophosphate; Pyruvic acid; S-Adenosylhomocysteine; S-Adenosylmethionine; Water

## Reactions among these elements
1. (1R,6R)-6-hydroxy-2-succinylcyclohexa-2,4-diene-1-carboxylate => 2-succinylbenzoate + Water; catalysed by  o-succinylbenzoate synthase
2. 2-succinylbenzoate + Coenzyme A + Adenosine triphosphate => 2-Succinylbenzoyl-CoA + Pyrophosphate + Adenosine monophosphate; catalysed by o-succinylbenzoate-CoA ligase
3. 1,4-dihydroxy-2-naphthoate + Hydrogen Ion + Farnesylfarnesylgeranyl-PP => Carbon dioxide + Pyrophosphate + 2-Demethylmenaquinol 8; catalysed by 1,4-dihydroxy-2-naphthoate octaprenyltransferase
4. Octaprenyl diphosphate + 1,4-dihydroxy-2-naphthoate + Hydrogen Ion => Carbon dioxide + Pyrophosphate + 2-Demethylmenaquinol 8; catalysed by 1,4-dihydroxy-2-naphthoate octaprenyltransferase
5. Chorismate => isochorismate; catalysed by Isochorismate synthase